Organism: Vibrio thalassae. Proteins placed by automatic annotation (unreviewed entries).

Sub-pathway: dTMP from thymine
Step 1 of 2: thymidine phosphorylase (EC 2.4.2.4); pyrimidine-nucleoside phosphorylase (EC 2.4.2.2). Genes: deoA (VTH8203_00048, A0A240EAV3)
  thymidine + phosphate = 2-deoxy-alpha-D-ribose 1-phosphate + thymine [RHEA:16037]

Pathway: dTMP biosynthesis via salvage pathway (pyrimidine metabolism) in Vibrio thalassae.
